Organism: Mycobacterium dioxanotrophicus. Proteins placed by automatic annotation (unreviewed entries).

Member: purine-nucleoside phosphorylase (EC 2.4.2.1). Genes: BTO20_05305 (A0A1Y0BYW9)
  a purine D-ribonucleoside + phosphate = a purine nucleobase + alpha-D-ribose 1-phosphate [RHEA:19805]
Member: purine-nucleoside phosphorylase (EC 2.4.2.1). Genes: BTO20_26820 (A0A1Y0CFU6)
  a purine 2'-deoxy-D-ribonucleoside + phosphate = a purine nucleobase + 2-deoxy-alpha-D-ribose 1-phosphate [RHEA:36431]

Pathway: purine nucleoside salvage (purine metabolism) in Mycobacterium dioxanotrophicus.
